Selenocompound metabolism - Rhodovulum sulfidophilum
KEGG pathway rsu00450
Organism: Rhodovulum sulfidophilum (Prokaryotes > Bacteria > Alphaproteobacteria > Rhodovulum)
Derived from the reference map by orthology, which does not show that the pathway is active here.
Class: Metabolism > Metabolism of other amino acids

Reactions
* L-Selenocysteine => L-Alanine + Hydrogen selenide. L-Selenocysteine + Reduced acceptor <=> Hydrogen selenide + L-Alanine + Acceptor (R03599, EC 4.4.1.16). Catalysed by cysteine desulfurase / selenocysteine lyase: csdB (NHU_02390).
* Selenate => Adenylyl selenate. ATP + Selenate <=> Diphosphate + Adenylyl selenate (R04929, EC 2.7.7.4). Catalysed by sulfate adenylyltransferase: sat (NHU_00321).
* L-Selenocystathionine => Selenohomocysteine. L-Selenocystathionine + H2O <=> Selenohomocysteine + Ammonia + Pyruvate (R04941, EC 4.4.1.13). Catalysed by cysteine-S-conjugate beta-lyase: NHU_03869.
* Selenohomocysteine => L-Selenomethionine. Selenohomocysteine + 5-Methyltetrahydropteroyltri-L-glutamate <=> L-Selenomethionine + Tetrahydropteroyltri-L-glutamate (R09365, EC 2.1.1.13). Catalysed by 5-methyltetrahydrofolate--homocysteine methyltransferase: metH (NHU_02168), NHU_02493, NHU_02516.
* L-Selenomethionine => Selenomethionyl-tRNA(Met). ATP + L-Selenomethionine + tRNA(Met) <=> AMP + Diphosphate + Selenomethionyl-tRNA(Met) (R04773, EC 6.1.1.10). Catalysed by methionyl-tRNA synthetase: metG (NHU_02654).
* Selenite => Hydrogen selenide. Hydrogen selenide + 3 NADP+ + 3 H2O <=> Selenite + 3 NADPH + 5 H+ (R03596, EC 1.8.1.9). Catalysed by thioredoxin reductase (NADPH): trxB (NHU_00323).
* Methylselenic acid => Methaneselenol. 2 NADPH + 2 H+ + Methylselenic acid <=> 2 NADP+ + 2 H2O + Methaneselenol (R09372, EC 1.8.1.9). Catalysed by thioredoxin reductase (NADPH): trxB.
